Riboflavin biosynthesis in Campylobacter pinnipediorum subsp. caledonicus

Class: Cofactor biosynthesis. Proteins placed by automatic annotation (unreviewed entries).

Sub-pathway: 2-hydroxy-3-oxobutyl phosphate from D-ribulose 5-phosphate
Step 1 of 1: 3,4-dihydroxy-2-butanone-4-phosphate synthase (EC 4.1.99.12). Genes: ribAB (CPIN18021_1607, A0A1S6U9L6)
  D-ribulose 5-phosphate = (2S)-2-hydroxy-3-oxobutyl phosphate + formate + H(+) [RHEA:18457]

Sub-pathway: 5-amino-6-(D-ribitylamino)uracil from GTP
Step 1 of 4: GTP cyclohydrolase II (EC 3.5.4.25). Genes: ribA (CPIN18021_1432, A0A1S6U943)
  GTP + 4 H2O = 2,5-diamino-6-hydroxy-4-(5-phosphoribosylamino)-pyrimidine + formate + 2 phosphate + 3 H(+) [RHEA:23704]

Sub-pathway: riboflavin from 2-hydroxy-3-oxobutyl phosphate and 5-amino-6-(D-ribitylamino)uracil
Step 1 of 2: 6,7-dimethyl-8-ribityllumazine synthase (EC 2.5.1.78). Genes: ribH (CPIN18021_0076, A0A1S6U586)
  (2S)-2-hydroxy-3-oxobutyl phosphate + 5-amino-6-(D-ribitylamino)uracil = 6,7-dimethyl-8-(1-D-ribityl)lumazine + phosphate + 2 H2O + H(+) [RHEA:26152]

Not placed at a step:
Other members. Genes: ribD (CPIN18021_0776, A0A1S6U761)
